Pathway: IgSF CAM signaling - Chlorocebus sabaeus (green monkey)
KEGG pathway csab04517
Organism: Chlorocebus sabaeus (green monkey) (Eukaryotes > Animals > Mammals > Primates)
Derived from the reference map by orthology, which does not show that the pathway is active here.

## Interactions and regulation (reference wiring, genes placed by orthology)
- Key: -> activation, -| inhibition, => induced expression, =| repressed expression, --- binding, -+- dissociation, ..> indirect effect, -/- lost interaction, ... state change.
- NRCAM --- NRCAM
- NRCAM -> the complex of NRP2 + PLXNA4 group (PLXNA4, PLXNA1, PLXNA2, PLXNA3); ANK2/ANK3; EZR; KCNQ2/KCNQ3
- ANK2/ANK3 --- SPTBN1 group (SPTBN1, SPTBN4, SPTBN5, SPTAN1, SPTBN2)
- EZR --- ACTG1 group (ACTG1, ACTB, 103215020 [ACTB_G1], 103217237 [ACTB_G1], 103219323 [ACTB_G1], 103230823 [ACTB_G1], 103240948 [ACTB_G1])
- F11R --- F11R
- F11R -> AFDN; RAPGEF6/RAPGEF2; the complex of PARD3 + PARD6A/PARD6G/PARD6B + PRKCI; TJP1/TJP2
- RAPGEF6/RAPGEF2 -> RAP1A/RAP1B/103215555 [RAP1B]
- AFDN -> RAP1A/RAP1B/103215555 [RAP1B]
- NFASC --- NRCAM
- CNTN1/CNTN2 --- NRCAM
- GLDN --- NRCAM
- NTN1 --- DCC
- DCC -> PTK2; NCK1; PAK1; PLCG1/PLCG2
- PTK2 -> FYN/SRC
- FYN/SRC -> RHOA
- PLCG1/PLCG2 -> D-myo-Inositol 1,4,5-trisphosphate
- PAK1 -> CDC42; RAC1
- NCK1 -> CDC42; RAC1
- NTN1 --- the complex of UNC5D group (UNC5D, UNC5B, UNC5C, UNC5A) + DCC
- the complex of UNC5D group + DCC -> PTPN11
- SRC -> the complex of UNC5D group + DCC (phosphorylation)
- PTK2 -> the complex of UNC5D group + DCC (phosphorylation)
- ITGA5/ITGB3 --- F11R
- ITGAL/ITGB2 --- F11R
- JAM2/JAM3 --- JAM2
- JAM2 -> the complex of PARD3 + PARD6A/PARD6G/PARD6B + PRKCI; TJP1/TJP2
- ITGA4/ITGB1 --- JAM2
- JAM2/JAM3 --- JAM3
- JAM3 -> the complex of PARD3 + PARD6A/PARD6G/PARD6B + PRKCI; TJP1/TJP2
- CXADR --- JAM3
- ITGAM/ITGB2 --- JAM3
- L1CAM --- L1CAM
- L1CAM -> KDR; FGFR1; the complex of NRP1 + PLXNA4 group; ANK2/ANK3; EZR; MAP2
- MAP2 --- TUBA3E group (TUBA3E, TUBA4A, TUBA8, TUBAL3, TUBA1B, TUBA1A, TUBB, TUBB2A, TUBB6, TUBB3, TUBB4A, TUBB4B, TUBB1, 103238262 [TUBA], 103247857 [TUBA], 103222280 [TUBB], 103233776 [TUBB], 103239540 [TUBB])
- CNTN1/CNTN2 --- L1CAM
- GLDN --- NFASC
- NFASC -> ANK2/ANK3; EZR; SCN8A
- SLIT1/SLIT2 --- ROBO1/ROBO2
- ROBO1/ROBO2 -> SRGAP3/SRGAP2/SRGAP1; ABL1
- ROBO1/ROBO2 -| AKT1/AKT3/AKT2
- ABL1 -| CTNNB1 (phosphorylation)
- CTNNB1 --- CDH2
- SRGAP3/SRGAP2/SRGAP1 -| CDC42; RHOA
- AKT1/AKT3/AKT2 -| GSK3B (phosphorylation)
- GSK3B -| CTNNB1 (phosphorylation)
- ROBO3 -> ROBO1/ROBO2
- ITGAX/ITGB2 --- JAM3
- ITGA5/ITGB3 --- JAM3
- IGSF5 --- IGSF5
- IGSF5 -> MAGI1
- JAML/JAM3 --- CXADR
- CXADR -> TJP1; MPDZ; MAGI1; RAPGEF6
- MAGI1 -> RAP1A/RAP1B/103215555 [RAP1B]
- RAPGEF6 -> RAP1A/RAP1B/103215555 [RAP1B]
- CXADR --- CXADR
- NRCAM --- NFASC
- the complex of CNTNAP1 + CNTN1 --- NFASC
- SLIT2 --- ROBO2
- ROBO2 -| NCK1
- ROBO2 -> SRGAP3/SRGAP2/SRGAP1
- SRGAP3/SRGAP2/SRGAP1 -| the complex of MYH9 group (MYH9, MYH11, MYH14, MYH10) + MYL12B group (MYL12B, MYL12A, MYL9, MYL6, MYL6B, 103236132 [MYL6], 103243120 [MYL6], 103247367 [MYL6])
- NCK1 -> the complex of WASL + PAK4 group (PAK4, PAK6, PAK1, PAK2, PAK3, PAK5)
- the complex of WASL + PAK4 group -> ACTG1 group
- NPHS1 -> NCK1
- ESAM --- ESAM
- ESAM -> MAGI1
- CLMP --- CLMP
- CLMP -> TJP1
- JAML --- JAML
- CXADR --- JAML
- CNTN1 --- CNTN1
- CNTN1 -> EPB41L1/EPB41L3/EPB41L2; FYN
- EPB41L1/EPB41L3/EPB41L2 --- SPTAN1/SPTBN2
- NFASC --- CNTN1
- L1CAM --- CNTN1
- NRCAM --- CNTN1
- PTPRZ1 --- CNTN1
- CNTN2 --- CNTN2
- CNTN2 -> EPB41L1/EPB41L3/EPB41L2; KCNA1 group (KCNA1, KCNA2, KCNA4, KCNA6); LYN
- CNTNAP1 -> CNTN1
- SLIT2 --- the complex of ROBO1 + ROBO4
- the complex of ROBO1 + ROBO4 -> UNC5D group; CDC42; PXN; GIT1
- UNC5D group -| KDR
- GIT1 -| ARF6
- ARF6 -> RAC1
- PXN -| ARF6
- CDC42 -> BAIAP2
- BAIAP2 -> ACTG1 group (indirect effect)
- SLIT3 --- the complex of ROBO1 + ROBO4
- ITGA4/ITGB1 --- JAML
- PTPRD/PTPRF/PTPRS --- PTPRD/PTPRF/PTPRS
- PTPRD/PTPRF/PTPRS -> PPFIA4 group (PPFIA4, PPFIA3, PPFIA2, PPFIA1); the complex of CASKIN1/CASKIN2 + CASK; TRIO
- PPFIA4 group -> ERC1; RIMS1; GIT1; GRIP2/GRIP1
- TRIO -> RHOA; RAC1
- LRFN5/LRFN4 --- PTPRD/PTPRF/PTPRS
- LRRC4B --- PTPRD/PTPRF/PTPRS
- LRRC4C --- PTPRF
- NCAM2/NCAM1 --- CNTN2
- L1CAM --- CNTN2
- NRCAM --- CNTN2
- APP --- CNTN2
- PTPRZ1 --- CNTN2
- CNTNAP2 -> CNTN2
- NPHS1 --- NPHS1; KIRREL1/KIRREL2/KIRREL3
- KIRREL1/KIRREL2/KIRREL3 -> CD2AP; TJP1; NCK1/NCK2; the complex of PARD3 + PARD6A/PARD6G/PARD6B + PRKCI; CASK
- NCK1/NCK2 -> WASL (indirect effect)
- WASL -> ARPC5 group (ARPC5, ARPC5L, ARPC4, ARPC3, ARPC1A, ARPC1B, ACTR3, ACTR3B, ACTR2, ARPC2, 103218912 [ARPC3]) (indirect effect)
- ARPC5 group -> ACTG1 group
- TJP1 -> MAGI1/MAGI2 (indirect effect)
- MAGI1/MAGI2 -> ACTG1 group
- CD2AP -> NPHS2 (indirect effect)
- NPHS2 -> TRPC6; ACTG1 group
- NPHS1 -> CD2AP; TJP1; NCK1/NCK2; the complex of PARD3 + PARD6A/PARD6G/PARD6B + PRKCI
- KIRREL1/KIRREL2/KIRREL3 --- NPHS1; KIRREL1/KIRREL2/KIRREL3
- NTRK3 --- PTPRS
- PTPRS -> CTNNB1 (dephosphorylation)
- CTNNB1 --- CDH1
- SLITRK1 group (SLITRK1, SLITRK5, SLITRK6, SLITRK2) --- PTPRS
- IL1RAPL1/IL1RAPL2 --- PTPRD
- PTPRD -> MTSS2/MTSS1
- IL1RAP --- PTPRD
- NLGN1 group (NLGN1, NLGN4X, NLGN3, NLGN2) --- PTPRD
- MPZ --- MPZ
- MPZ -> PMP2; PMP22; MBP
- FGA/FGB/FGG --- ICAM1
- ICAM1 -> PRKCA/PRKCB/PRKCG (indirect effect) via Calcium cation
- ICAM1 -> RHOA/RAC1 (indirect effect)
- ICAM1 -> MSN/RDX/EZR; ACTN1/ACTN4
- RHOA/RAC1 -> PTK2; BCAR1; PXN; MYLK4 group (MYLK4, MYLK, MYLK3, MYLK2) (indirect effect)
- RHOA/RAC1 -> MSN/RDX/EZR; ACTN1/ACTN4
- ACTN1/ACTN4 --- ACTG1 group
- MSN/RDX/EZR --- ACTG1 group
- PRKCA/PRKCB/PRKCG -> MAPK13 group (MAPK13, MAPK14, MAPK11, MAPK12); MAPK8/MAPK10/MAPK9; MAPK1/MAPK3 (indirect effect)
- ITGAM/ITGB2 --- ICAM1; ICAM2
- ICAM2 -> MSN/RDX/EZR; ACTN1/ACTN4
- ITGAL/ITGB2 --- ICAM1; ICAM2
- SLITRK1/SLITRK3/SLITRK2 --- PTPRD
- NECTIN3/NECTIN1/NECTIN4 --- NECTIN1
- NECTIN1 -> AFDN
- AFDN -> LMO7; SSX2IP; ACTN1/ACTN4; SORBS1; VCL; CDC42
- SSX2IP -> ACTG1 group
- LMO7 -> ACTG1 group
- ACTN1/ACTN4 -> ACTG1 group
- CDC42 -> IQGAP1 (indirect effect)
- RAP1A/RAP1B/103215555 [RAP1B] -> IQGAP1 (indirect effect)
- SORBS1 -> ACTG1 group
- VCL -> ACTG1 group
- CD96 --- NECTIN1
- NECTIN3/NECTIN2 --- NECTIN2
- NECTIN2 -> AFDN
- TIGIT --- NECTIN2
- GD1b/D-Galactosyl-N-acetyl-D-galactosaminyl-(N-acetylneuraminyl)-D-galactosyl-D-glucosylceramide/N-Acetylneuraminyl-D-galactosyl-N-acetyl-D-galactosaminyl-(N-acetylneuraminyl)-D-galactosyl-D-glucosylceramide --- MAG
- MAG -> TUBA3E group; DYNLL1/DYNLL2/103227169 [DYNLL]
- CD209 --- ICAM2
- SLAMF1 --- SLAMF1
- SLAMF1 -> SH2D1A; SH2D1B; PTPN6/PTPN11; INPP5D; CSK
- SH2D1A -> FYN/LCK
- FYN/LCK -> PRKCQ; INPP5D (phosphorylation)
- INPP5D -> DOK1/DOK2 (indirect effect)
- DOK1/DOK2 -> RASA1 (indirect effect)
- SH2D1B -> FYN
- FYN -> PLCG1/PLCG2 (phosphorylation)
- PLCG1/PLCG2 -> Calcium cation (indirect effect)
- PLCG1/PLCG2 -> MAPK1/MAPK3 (indirect effect)
- CD244 --- CD48
- CD48 -> SH2D1A; SH2D1B; PTPN6/PTPN11; INPP5D; CSK
- CD226 --- NECTIN2
- NECTIN3 group (NECTIN3, PVR, NECTIN1, NECTIN2, NECTIN4, 103235515 [PVR]) --- NECTIN3
- NECTIN3 -> AFDN
- TIGIT --- NECTIN3
- NECTIN1/NECTIN4 --- NECTIN4
- NECTIN4 -> AFDN
- CADM4 group (CADM4, CADM1, CADM2, CADM3, NECTIN1) --- CADM3
- CADM3 -> CASK; MPP7/MPP3/PALS2; EPB41L1/EPB41L3/EPB41L2
- MPP7/MPP3/PALS2 -> ACTG1 group (indirect effect)
- CASK -> ACTG1 group (indirect effect)
- EPB41L1/EPB41L3/EPB41L2 -> ACTG1 group (indirect effect)
- CADM1 group (CADM1, CADM2, NECTIN3, CADM3) --- CADM1
- CADM1 -> CASK; MPP7/MPP3/PALS2; EPB41L1/EPB41L3/EPB41L2
- CD2 --- CD48
- CD48 --- CD244
- CD244 -> SH2D1A; SH2D1B; PTPN6/PTPN11; INPP5D; CSK
- CD84 --- CD84
- CD84 -> SH2D1A; SH2D1B; PTPN6/PTPN11; INPP5D; CSK
- SLAMF6 --- SLAMF6
- SLAMF6 -> SH2D1A; SH2D1B; PTPN6/PTPN11; INPP5D; CSK
- SLAMF7 --- SLAMF7
- SLAMF7 -> SH2D1A; SH2D1B; PTPN6/PTPN11; INPP5D; CSK
- CRTAM --- CADM1
- PVR/NECTIN2/103235515 [PVR] --- CD226
- CD226 -> the complex of ITGAL/ITGB2 + FYN; GRB2
- GRB2 -> LCP2
- GRB2 -> PIK3R1 group (PIK3R1, PIK3R3, PIK3R2, PIK3CA, PIK3CD, PIK3CB) (indirect effect)
- PIK3R1 group -> AKT1/AKT3/AKT2 (indirect effect)
- AKT1/AKT3/AKT2 -| FOXO1 (phosphorylation)
- LCP2 -> VAV3/VAV1/VAV2 (indirect effect)
- VAV3/VAV1/VAV2 -> PLCG1/PLCG2 (indirect effect)
- CD80 --- CD28
- CD28 -> PIK3R1 group; GRB2
- PIK3R1 group -> PDPK1 (indirect effect)
- PDPK1 -> AKT1/AKT3/AKT2 (indirect effect)
- CD86 --- CD28
- PVR group (NECTIN3, PVR, NECTIN2, 103235515 [PVR]) --- TIGIT
- TIGIT -> GRB2
- GRB2 -> INPP5D
- INPP5D -| MAP2K1/MAP2K2; PIK3R1 group; TRAF6 (indirect effect)
- PVR/NECTIN1/103235515 [PVR] --- CD96
- CD96 -> GRB2

## Genes
- MYLK4 (103222295): myosin light chain kinase family member 4 [K00907; EC 2.7.11.18]
- MYLK (103228167): myosin light chain kinase [K00907; EC 2.7.11.18]
- MYLK3 (103232215): myosin light chain kinase 3 [K00907; EC 2.7.11.18]
- MYLK2 (103248051): myosin light chain kinase 2 [K00907; EC 2.7.11.18]
- PIK3CA (103221212): phosphatidylinositol-4,5-bisphosphate 3-kinase catalytic subunit alpha [K00922; EC 2.7.1.153]
- PIK3CD (103225637): phosphatidylinositol-4,5-bisphosphate 3-kinase catalytic subunit delta [K00922; EC 2.7.1.153]
- PIK3CB (103241599): phosphatidylinositol-4,5-bisphosphate 3-kinase catalytic subunit beta [K00922; EC 2.7.1.153]
- PLCG1 (103245987): phospholipase [K01116; EC 3.1.4.11]
- CTNNB1 (103227444): catenin beta 1 [K02105]
- PIK3R1 (103222594): phosphoinositide-3-kinase regulatory subunit 1 [K02649]
- PIK3R3 (103224900): phosphoinositide-3-kinase regulatory subunit 3 [K02649]
- PIK3R2 (103234391): phosphoinositide-3-kinase regulatory subunit 2 [K02649]
- PRKCA (103243171): protein kinase [K02677; EC 2.7.11.13]
- GSK3B (103228213): glycogen synthase kinase 3 beta [K03083; EC 2.7.11.26]
- INPP5D (103218100): inositol polyphosphate-5-phosphatase [K03084; EC 3.1.3.86]
- TRAF6 (103237554): TNF receptor associated factor 6 [K03175; EC 2.3.2.27]
- FGA (103236420): fibrinogen alpha chain [K03903]
- FGB (103236419): fibrinogen beta chain [K03904]
- FGG (103236421): fibrinogen gamma chain [K03905]
- PARD3 (103238107): par-3 family cell polarity regulator [K04237]
- RASA1 (103224220): RAS p21 protein activator 1 [K04352]
- RAP1A (103224221): RAP1A, member of RAS oncogene family [K04353]
- FGFR1 (103215648): fibroblast growth factor receptor 1 [K04362; EC 2.7.10.1]
- GRB2 (103243048): growth factor receptor bound protein 2 [K04364]
- MAP2K1 (103245451): mitogen-activated protein kinase kinase 1 [K04368; EC 2.7.12.2]
- MAP2K2 (103233717): mitogen-activated protein kinase kinase 2 [K04369; EC 2.7.12.2]
- MAPK1 (103222941): mitogen-activated protein kinase 1 [K04371; EC 2.7.11.24]
- MAPK3 (103230532): mitogen-activated protein kinase 3 [K04371; EC 2.7.11.24]
- RAC1 (103246815): ras-related C3 botulinum toxin substrate 1 (rho family, small GTP binding protein Rac1) [K04392]
- CDC42 (103225423): cell division cycle 42 [K04393]
- PAK1 (103248093): p21 (RAC1) activated kinase 1 [K04409; EC 2.7.11.1]
- PAK2 (103242063): p21 (RAC1) activated kinase 2 [K04410; EC 2.7.11.1]
- MAPK8 (103215844): mitogen-activated protein kinase 8 [K04440; EC 2.7.11.24]
- MAPK10 (103235918): mitogen-activated protein kinase 10 [K04440; EC 2.7.11.24]
- MAPK9 (103245120): mitogen-activated protein kinase 9 [K04440; EC 2.7.11.24]
- MAPK13 (103221595): mitogen-activated protein kinase 13 [K04441; EC 2.7.11.24]
- MAPK14 (103221596): mitogen-activated protein kinase 14 [K04441; EC 2.7.11.24]
- MAPK11 (103223551): mitogen-activated protein kinase 11 [K04441; EC 2.7.11.24]
- MAPK12 (103223553): mitogen-activated protein kinase 12 [K04441; EC 2.7.11.24]
- AKT1 (103229784): AKT serine/threonine kinase 1 [K04456; EC 2.7.11.1]
- AKT3 (103230869): AKT serine/threonine kinase 3 [K04456; EC 2.7.11.1]
- AKT2 (103234702): AKT serine/threonine kinase 2 [K04456; EC 2.7.11.1]
- RHOA (103227629): ras homolog family member [K04513]
- APP (103217727): amyloid beta precursor protein [K04520]
- IL1RAP (103241903): interleukin 1 receptor accessory protein [K04723]
- SCN8A (103238326): sodium voltage-gated channel alpha subunit 8 [K04840]
- KCNA1 (103218431): potassium voltage-gated channel subfamily A member 1 [K04874]
- KCNA2 (103224240): potassium voltage-gated channel subfamily A member 2 [K04875]
- KCNA4 (103238468): potassium voltage-gated channel subfamily A member 4 [K04877]
- KCNA6 (103218430): potassium voltage-gated channel subfamily A member 6 [K04879]
- KCNQ2 (103242677): potassium voltage-gated channel subfamily Q member 2 [K04927]
- KCNQ3 (103237456): potassium voltage-gated channel subfamily Q member 3 [K04928]
- TRPC6 (103248323): transient receptor potential cation channel subfamily [K04969]
- KDR (103235670): kinase insert domain receptor [K05098; EC 2.7.10.1]
- NTRK3 (103231127): neurotrophic receptor tyrosine kinase 3 [K05101; EC 2.7.10.1]
- IL1RAPL1 (103231755): interleukin 1 receptor accessory protein like 1 [K05170]
- IL1RAPL2 (103232439): interleukin 1 receptor accessory protein like 2 [K05170]
- CD80 (103228228): CD80 molecule [K05412]
- CD86 (103228192): CD86 molecule [K05413]
- BAIAP2 (103243710): BAI1 associated protein 2 [K05627]
- MAGI2 (103226669): membrane associated guanylate kinase, WW and PDZ domain containing 2 [K05629]
- MAGI1 (103227852): membrane associated guanylate kinase, WW and PDZ domain containing 1 [K05631]
- CDH1 (103233229): cadherin 1 [K05689]
- 103215020: actin, cytoplasmic 2-like [K05692]
- 103217237: actin, cytoplasmic 2-like [K05692]
- 103219323: actin, cytoplasmic 1 [K05692]
- 103230823: actin-like [K05692]
- 103240948: actin, cytoplasmic 2-like [K05692]
- ACTG1 (103243719): actin gamma 1 [K05692]
- ACTB (103246953): actin beta [K05692]
- PTPRF (103224963): protein tyrosine phosphatase, receptor type F [K05695; EC 3.1.3.48]
- PTPN6 (103218491): protein tyrosine phosphatase, non-receptor type 6 [K05697; EC 3.1.3.48]
- ACTN1 (103229232): actinin alpha 1 [K05699]
- ACTN4 (103234638): actinin alpha 4 [K05699]
- VCL (103215981): vinculin [K05700]
- TJP1 (103245955): tight junction protein 1 [K05701]
- AFDN (103240945): afadin, adherens junction formation factor [K05702]
- FYN (103240563): FYN proto-oncogene, Src family tyrosine kinase [K05703; EC 2.7.10.2]
- SRC (103246384): SRC proto-oncogene, non-receptor tyrosine kinase [K05704; EC 2.7.10.2]
- ITGAL (103231906): integrin subunit alpha L [K05718]
- ITGB1 (103238098): integrin subunit beta 1 [K05719]
- PTK2 (103237724): protein tyrosine kinase 2 [K05725; EC 2.7.10.2]
- BCAR1 (103233309): BCAR1, Cas family scaffolding protein [K05726]
- CSK (103245328): c-src tyrosine kinase [K05728; EC 2.7.10.4]
- VAV3 (103224335): vav guanine nucleotide exchange factor 3 [K05730]
- VAV1 (103233784): vav guanine nucleotide exchange factor 1 [K05730]
- VAV2 (103239674): vav guanine nucleotide exchange factor 2 [K05730]
- PAK3 (103232488): p21 (RAC1) activated kinase 3 [K05733; EC 2.7.11.1]
- PAK4 (103234655): p21 (RAC1) activated kinase 4 [K05734; EC 2.7.11.1]
- PAK6 (103245847): p21 (RAC1) activated kinase 6 [K05735; EC 2.7.11.1]
- PAK5 (103246560): p21 (RAC1) activated kinase 5 [K05736; EC 2.7.11.1]
- GIT1 (103242651): GIT ArfGAP 1 [K05737]
- ARPC5 (103230451): actin related protein 2/3 complex subunit 5 [K05754]
- ARPC5L (103239883): actin related protein 2/3 complex subunit 5 like [K05754]
- ARPC4 (103227981): actin related protein 2/3 complex subunit 4 [K05755]
- 103218912: actin-related protein 2/3 complex subunit 3 [K05756]
- ARPC3 (103239525): actin related protein 2/3 complex subunit 3 [K05756]
- ARPC1A (103246791): actin-related protein 2/3 complex subunit 1A [K05757]
- ARPC1B (103246949): uncharacterized LOC103246949 [K05757]
- ARPC2 (103217860): actin related protein 2/3 complex subunit 2 [K05758]
- PXN (103239245): paxillin [K05760]
- RDX (103248423): radixin [K05762]
- MSN (103232093): moesin [K05763]
- LYN (103236819): LYN proto-oncogene, Src family tyrosine kinase [K05854; EC 2.7.10.2]
- LCK (103225952): LCK proto-oncogene, Src family tyrosine kinase [K05856; EC 2.7.10.2]
- PLCG2 (103233371): phospholipase [K05859; EC 3.1.4.11]
- PRKCI (103221331): protein kinase [K06069; EC 2.7.11.13]
- NECTIN1 (103248639): nectin cell adhesion molecule 1 [K06081]
- LMO7 (103214590): LIM domain 7 [K06084]
- SSX2IP (103224525): SSX family member 2 interacting protein [K06085]
- SORBS1 (103216309): sorbin and SH3 domain containing 1 [K06086]
- F11R (103223705): F11 receptor [K06089]
- PARD6A (103233270): par-6 family cell polarity regulator alpha [K06093]
- PARD6G (103244008): par-6 family cell polarity regulator gamma [K06093]
- PARD6B (103244339): par-6 family cell polarity regulator beta [K06093]
- MPDZ (103219443): multiple PDZ domain protein [K06095]
- TJP2 (103219551): tight junction protein 2 [K06098]
- CASK (103232915): calcium/calmodulin dependent serine protein kinase [K06103; EC 2.7.11.1]
- SPTAN1 (103239794): spectrin alpha, non-erythrocytic 1 [K06114]
- SPTBN1 (103220257): spectrin beta, non-erythrocytic 1 [K06115]
- SPTBN4 (103235507): spectrin beta, non-erythrocytic 4 [K06115]
- SPTBN5 (103245780): spectrin beta, non-erythrocytic 5 [K06115]
- PDPK1 (103247598): 3-phosphoinositide dependent protein kinase 1 [K06276; EC 2.7.11.1]
- CD2 (103224135): CD2 molecule [K06449]
- ITGAM (103231383): integrin subunit alpha M [K06461]
- ITGAX (103231401): integrin subunit alpha X [K06462]
- ITGB2 (103220048): integrin subunit beta 2 [K06464]
- CD28 (103217686): CD28 molecule [K06470]
- CD48 (103223714): CD48 molecule [K06479]
- ITGA4 (103217451): integrin subunit alpha 4 [K06483]
- ITGA5 (103238438): integrin subunit alpha 5 [K06484]
- ICAM1 (103233893): intercellular adhesion molecule 1 [K06490]
- NCAM2 (103218029): neural cell adhesion molecule 2 [K06491]
- NCAM1 (103248479): neural cell adhesion molecule 1 [K06491]
- ITGB3 (103243277): integrin subunit beta 3 [K06493]
- CD84 (103223718): CD84 antigen [K06511]
- CD96 (103228341): CD96 antigen [K06517]
- ICAM2 (103243209): intercellular adhesion molecule 2 [K06523]
- NECTIN2 (103234839): nectin cell adhesion molecule 2 [K06531]
- SLAMF1 (103223716): signaling lymphocytic activation molecule family member 1 [K06536]
- PVR (103234825): poliovirus receptor [K06539]
- 103235515: poliovirus receptor homolog [K06539]
- L1CAM (103232804): L1 cell adhesion molecule [K06550]
- CD209 (103233813): CD209 molecule [K06563]
- CD226 (103244118): CD226 antigen [K06567]
- CD244 (103223708): CD244 molecule [K06582]
- NECTIN3 (103228347): nectin cell adhesion molecule 3 [K06592]
- NECTIN4 (103223699): poliovirus receptor-related protein 4 [K06593]
- ABL1 (103239742): ABL proto-oncogene 1, non-receptor tyrosine kinase [K06619; EC 2.7.10.2]
- NRP1 (103238101): neuropilin 1 [K06724]
- SLAMF7 (103223712): SLAM family member 7 [K06733]
- JAM2 (103217822): junctional adhesion molecule 2 [K06735]
- CDH2 (103222596): cadherin 2 [K06736]
- ROBO1 (103228589): roundabout guidance receptor 1 [K06753]
- ROBO2 (103228611): roundabout guidance receptor 2 [K06754]
- ROBO3 (103248751): roundabout guidance receptor 3 [K06755]
- NRCAM (103226728): neuronal cell adhesion molecule [K06756]
- NFASC (103230243): neurofascin [K06757]
- CNTN1 (103238160): contactin 1 [K06759]
- CNTN2 (103230241): contactin 2 [K06760]
- DCC (103222408): DCC netrin 1 receptor [K06765]
- MPZ (103223680): myelin protein zero [K06770]
- MAG (103234502): myelin associated glycoprotein [K06771]
- PTPRD (103219455): protein tyrosine phosphatase, receptor type D [K06777; EC 3.1.3.48]
- PTPRS (103233736): protein tyrosine phosphatase, receptor type S [K06778; EC 3.1.3.48]
- CADM3 (103223766): cell adhesion molecule 3 [K06780]
- CADM1 (103248524): cell adhesion molecule 1 [K06781]
- CADM2 (103228565): cell adhesion molecule 2 [K06782]
- CADM4 (103234794): cell adhesion molecule 4 [K06783]
- ROBO4 (103248752): roundabout guidance receptor 4 [K06784]
- JAM3 (103248889): junctional adhesion molecule 3 [K06785]
- IGSF5 (103219032): junctional adhesion molecule 4 [K06786]
- ESAM (103248747): endothelial cell adhesion molecule [K06787]
- CXADR (103218158): coxsackie virus and adenovirus receptor [K06788]
- CLMP (103248696): adipocyte-specific adhesion molecule [K06789]
- NRP2 (103217696): neuropilin 2 [K06819]
- PLXNA4 (103226917): plexin A [K06820]
- PLXNA1 (103228113): plexin A [K06820]
- PLXNA2 (103230168): plexin A [K06820]
- PLXNA3 (103232825): plexin A [K06820]
- SLIT1 (103216333): slit guidance ligand 1 [K06838]
- SLIT2 (103246295): slit guidance ligand 2 [K06839]
- NTN1 (103242369): netrin 1 [K06843]
- SLIT3 (103244946): slit guidance ligand 3 [K06850]
- FOXO1 (103214322): forkhead box O1 [K07201]
- PTPN11 (103239151): protein tyrosine phosphatase, non-receptor type 11 [K07293; EC 3.1.3.48]
- LCP2 (103244954): lymphocyte cytosolic protein 2 [K07361]
- NCK1 (103241620): NCK adaptor protein 1 [K07365]
- TUBA3E (103216844): tubulin alpha 3e [K07374]
- TUBA4A (103217904): tubulin alpha 4a [K07374]
- TUBA8 (103222884): tubulin alpha 8 [K07374]
- TUBAL3 (103237818): tubulin alpha like 3 [K07374]
- TUBA1B (103238260): tubulin alpha 1b [K07374]
- TUBA1A (103238261): tubulin alpha 1a [K07374]
- 103238262: tubulin alpha-1C chain [K07374]
- 103247857: tubulin alpha-3 chain [K07374]
- TUBB (103221819): tubulin beta class I [K07375]
- TUBB2A (103222274): tubulin beta-2B chain-like [K07375]
- 103222280: tubulin beta-2B chain [K07375]
- TUBB6 (103222808): tubulin beta 6 class V [K07375]
- TUBB3 (103233496): tubulin beta-3 chain [K07375]
- 103233776: tubulin beta-4A chain-like [K07375]
- TUBB4A (103233777): tubulin beta-4A chain [K07375]
- 103239540: tubulin beta-8 chain [K07375]
- TUBB4B (103239564): tubulin beta 4B class IVb [K07375]
- TUBB1 (103243432): tubulin beta 1 class VI [K07375]
- NLGN1 (103221235): neuroligin 1 [K07378]
- NLGN4X (103231560): neuroligin 4, X-linked [K07378]
- NLGN3 (103232149): neuroligin 3 [K07378]
- NLGN2 (103242295): neuroligin 2 [K07378]
- CNTNAP1 (103243394): contactin associated protein 1 [K07379]
- CNTNAP2 (103227173): contactin associated protein-like 2 [K07380]
- UNC5D (103215610): netrin receptor unc-5 [K07521]
- UNC5B (103216041): netrin receptor unc-5 [K07521]
- UNC5C (103235991): netrin receptor unc-5 [K07521]
- UNC5A (103245037): netrin receptor unc-5 [K07521]
- LRRC4C (103237315): netrin-G1 ligand [K07523]
- SRGAP3 (103227968): SLIT-ROBO Rho GTPase activating protein 3 [K07526]
- SRGAP2 (103230200): SLIT-ROBO Rho GTPase activating protein 2 [K07526]
- SRGAP1 (103238637): SLIT-ROBO Rho GTPase activating protein 1 [K07526]
- 103215555: ras-related protein Rap-1b [K07836]
- RAP1B (103238680): RAP1B, member of RAS oncogene family [K07836]
- ARF6 (103228947): ADP ribosylation factor 6 [K07941]
- SH2D1B (103223659): SH2 domain containing 1B [K07989]
- SH2D1A (103247383): SH2 domain containing 1A [K07990]
- EZR (103240807): ezrin [K08007]
- RAPGEF2 (103236456): Rap guanine nucleotide exchange factor 2 [K08018]
- RAPGEF6 (103244498): Rap guanine nucleotide exchange factor 6 [K08020]
- PTPRZ1 (103226800): protein tyrosine phosphatase, receptor type Z1 [K08114; EC 3.1.3.48]
- TRIO (103215021): trio Rho guanine nucleotide exchange factor [K08810; EC 2.7.11.1]
- ANK2 (103236140): ankyrin 2 [K09255]
- ANK3 (103216149): ankyrin 3 [K09259]
- MYH9 (103223246): myosin heavy chain 9 [K10352]
- MYH11 (103228820): myosin heavy chain 11 [K10352]
- MYH14 (103235544): myosin heavy chain 14 [K10352]
- MYH10 (103242362): myosin heavy chain 10 [K10352]
- 103227169: dynein light chain 1, cytoplasmic [K10418]
- DYNLL1 (103239255): dynein light chain LC8-type 1 [K10418]
- DYNLL2 (103242859): dynein light chain LC8-type 2 [K10418]
- MAP2 (103217747): microtubule associated protein 2 [K10430]
- 103236132: myosin light polypeptide 6 [K12751]
- MYL6 (103238505): myosin light chain 6 [K12751]
- MYL6B (103238506): myosin light chain 6B [K12751]
- 103243120: myosin light polypeptide 6-like [K12751]
- 103247367: myosin light polypeptide 6 [K12751]
- MYL9 (103216486): myosin light chain 9 [K12755]
- MYL12B (103222701): myosin light chain 12B [K12757]
- MYL12A (103222703): myosin light chain 12A [K12757]
- CD2AP (103221401): CD2 associated protein [K13738]
- DOK1 (103220021): docking protein 1 [K14752]
- RIMS1 (103243917): regulating synaptic membrane exocytosis 1 [K15291]
- ERC1 (103218364): ELKS/RAB6-interacting/CAST family member 1 [K16072]
- TIGIT (103228286): T-cell immunoreceptor with Ig and ITIM domains [K16350]
- LRFN4 (103219795): leucine rich repeat and fibronectin type III domain containing 4 [K16357]
- LRFN5 (103228885): leucine rich repeat and fibronectin type III domain containing 5 [K16358]
- LRRC4B (103235089): netrin-G3 ligand [K16360]
- CRTAM (103248686): cytotoxic and regulatory T-cell molecule [K16361]
- GLDN (103245625): gliomedin [K16364]
- IQGAP1 (103231194): ras GTPase-activating-like protein IQGAP1 [K16848]
- SLAMF6 (103223719): SLAM family member 6 [K16852]
- ACTR2 (103220149): ARP2 actin related protein 2 homolog [K17260]
- MBP (103244050): myelin basic protein [K17269]
- PRKCQ (103237845): protein kinase [K18052; EC 2.7.11.13]
- NPHS2 (103230512): NPHS2, podocin [K18268]
- ACTR3 (103216959): ARP3 actin related protein 3 homolog [K18584]
- ACTR3B (103227272): ARP3 actin related protein 3 homolog B [K18584]
- PMP22 (103242422): peripheral myelin protein 22 [K19289]
- PRKCB (103229829): protein kinase [K19662; EC 2.7.11.13]
- PRKCG (103235232): protein kinase [K19663; EC 2.7.11.13]
- NCK2 (103241188): NCK adaptor protein 2 [K19862]
- MTSS2 (103233163): MTSS1L, I-BAR domain containing [K20128]
- MTSS1 (103237408): MTSS1, I-BAR domain containing [K20128]
- DOK2 (103215430): docking protein 2 [K20234]
- GRIP2 (103228050): glutamate receptor interacting protein 2 [K20251]
- GRIP1 (103238663): glutamate receptor interacting protein 1 [K20251]
- CASKIN1 (103226653): CASK interacting protein 1 [K21952]
- CASKIN2 (103243043): CASK interacting protein 2 [K21952]
- WASL (103226817): Wiskott-Aldrich syndrome like [K23612]
- SPTBN2 (103221616): spectrin beta, non-erythrocytic 2 [K23932]
- EPB41L1 (103216331): erythrocyte membrane protein band 4.1 like 1 [K23961]
- EPB41L3 (103222717): erythrocyte membrane protein band 4.1 like 3 [K23961]
- EPB41L2 (103240380): erythrocyte membrane protein band 4.1 like 2 [K23961]
- MPP7 (103238049): membrane palmitoylated protein 7 [K24049]
- MPP3 (103243350): membrane palmitoylated protein 3 [K24049]
- NPHS1 (103234542): NPHS1, nephrin [K24496]
- PMP2 (103237038): myelin P2 protein [K24977]
- SLITRK1 (103214632): SLIT and NTRK-like protein 1 [K25832]
- SLITRK2 (103232704): SLIT and NTRK-like protein 2 [K25833]
- SLITRK3 (103221315): SLIT and NTRK-like protein 3 [K25834]
- SLITRK5 (103214641): SLIT and NTRK-like protein 5 [K25836]
- SLITRK6 (103214637): SLIT and NTRK-like protein 6 [K25837]
- KIRREL1 (103223800): kin of IRRE like (Drosophila) [K25874]
- KIRREL2 (103235489): kin of IRRE like 2 (Drosophila) [K25874]
- KIRREL3 (103248796): kin of IRRE like 3 (Drosophila) [K25874]
- PPFIA4 (103230291): PTPRF interacting protein alpha 4 [K26226]
- PPFIA3 (103235020): PTPRF interacting protein alpha 3 [K26226]
- PPFIA2 (103238791): PTPRF interacting protein alpha 2 [K26226]
- PPFIA1 (103245189): PTPRF interacting protein alpha 1 [K26226]
- JAML (103248579): junctional adhesion molecule-like [K28137]
- PALS2 (103226365): membrane palmitoylated protein 6 [K28619]
